External stimuli response > toxic compounds > arsenic > glutathione-mediated detoxification > phytochelatin synthase (PCS)
Aegilops tauschii, MapMan bin assignment (PLAZA 5.0)

Identifier: 26.7.2.3.1
Parent bin: External stimuli response > toxic compounds > arsenic > glutathione-mediated detoxification

Genes assigned to this bin (2):
- AET4Gv20823500
- AET7Gv20498400
